Glyoxylate cycle in Mycolicibacterium arabiense

Class: Carbohydrate metabolism. Proteins placed by automatic annotation (unreviewed entries).

Sub-pathway: (S)-malate from isocitrate
Step 2 of 2: malate synthase (EC 2.3.3.9). Genes: glcB_1 (MARA_00860, A0A7I7RRH8), glcB_2 (MARA_09950, A0A7I7RSJ9)
  glyoxylate + acetyl-CoA + H2O = (S)-malate + CoA + H(+) [RHEA:18181]
